KDO(2)-lipid A biosynthesis in Maribrevibacterium harenarium

Class: Glycolipid biosynthesis. Proteins placed by automatic annotation (unreviewed entries).

Other members. Genes: acpP (FJM67_00215, A0A501X4N3)
